EMBL GEMs Pseudodonghicola xiamenensis DSM 18339: genome-scale metabolic model of Pseudodonghicola xiamenensis DSM 18339
Built automatically with CarveMe from the RefSeq genome (Machado et al. 2018, PMID 30192979).

The model has 1575 reactions, 1124 metabolites and 903 genes. Metabolites by compartment: cytosol 824, periplasm 177, extracellular space 123.
The model file names no subsystems; reactions are grouped by the subsystem or pathway that their identifiers have in BiGG, VMH, KEGG or MetaCyc, so a group may be only a fragment of its pathway.

Subsystems (reactions, genes):
- Cofactor and Prosthetic Group Biosynthesis: 137, 116
- Glycerophospholipid metabolism: 124, 17
- Exchange and demand reactions: 124, 0
- Transport, Inner Membrane: 114, 89
- Cell Envelope Biosynthesis: 105, 43
- Nucleotide Salvage Pathway: 89, 61
- Alternate Carbon Metabolism: 83, 77
- Transport, Outer Membrane Porin: 63, 4
- Membrane Lipid Metabolism: 59, 40
- Transport: 50, 62
- Inorganic Ion Transport and Metabolism: 45, 41
- Arginine and proline metabolism: 37, 34
- PHAs Metabolism: 24, 3
- Purine and Pyrimidine Biosynthesis: 20, 19
- Tyrosine, Tryptophan, and Phenylalanine Metabolism: 20, 27
- Transport, Outer Membrane: 19, 4
- Valine, leucine, and isoleucine metabolism: 19, 21
- Transport, extracellular: 18, 19
- Murein Recycling: 17, 21
- Histidine metabolism: 17, 22
- Oxidative Phosphorylation: 17, 22
- Lysine metabolism: 16, 10
- Methionine Metabolism: 15, 10
- Folate Metabolism: 15, 14
- Reactions with no subsystem: 14, 12
- Glycolysis / Gluconeogenesis: 13, 20
- Pyruvate metabolism: 12, 14
- Amino acids and related molecules: 12, 9
- Threonine and Lysine Metabolism: 12, 16
- Pentose phosphate pathway: 12, 11
- Cysteine Metabolism: 11, 16
- Glycine and Serine Metabolism: 11, 16
- Lipopolysaccharide Biosynthesis / Recycling: 11, 9
- Murein Biosynthesis: 11, 10
- Citric Acid Cycle: 9, 11
- 4 hydroxyphenylacetate catabolism: 8, 9
- Nucleotides and nucleic acids: 7, 6
- Tyrosine metabolism: 6, 6
- Aromatic Compounds Degradation, B Ketoadipate pathway: 6, 4
- Carbohydrates and related molecules: 6, 5
- Anaplerotic Reactions: 6, 9
- Lipids: 5, 3
- Vitamins and Cofactor Biosynthesis: 5, 5
- Amino Acid Metabolism: 5, 5
- Alanine and Aspartate Metabolism: 5, 9
- Nitrogen metabolism: 5, 5
- Aromatic Compound degradation: 4, 3
- Nucleotides: 4, 3
- Sulfur metabolism: 4, 4
- Methylglyoxal Metabolism: 4, 5
- Valine, leucine and isoleucine degradation: 4, 3
- Fatty acid activation: 4, 6
- Central Metabolism: 4, 5
- Glyoxylate and dicarboxylate metabolism: 4, 7
- Fatty Acid Degradation: 3, 5
- Propanoate metabolism: 3, 6
- Nucleotide Metabolism: 3, 3
- TCA cycle: 3, 5
- Glycine, serine and threonine metabolism: 3, 2
- Other Amino Acid Metabolism: 3, 4
- Folate biosynthesis: 3, 1
- Pyrimidine catabolism: 3, 2
- Polyprenyl Metabolism: 3, 2
- Fatty Acid Metabolism: 3, 0
- Fructose and mannose metabolism: 3, 3
- Putative Transporters: 3, 1
- Glutamate metabolism: 3, 8
- Glycine, serine, alanine, and threonine metabolism: 3, 3
- Aromatic Acid Breakdown: 2, 3
- Glycerolipid metabolism: 2, 3
- Purine metabolism: 2, 2
- Alternate Carbon and Nitrogen source, Amines and Polyamines Metabolism: 2, 3
- Butanoate metabolism: 2, 2
- Aromatic Compounds Degradation, Toluene Pathway: 2, 2
- Glycerolipid Synthesis: 2, 1
- Riboflavin metabolism: 2, 2
- Galactose metabolism: 2, 0
- Glyoxylate Metabolism: 2, 2
- NAD Metabolism: 2, 2
- Biomass and maintenance functions: 2, 3
- Gluconeogenesis: 2, 1
- Respiration: 2, 1
- Benzoate degradation: 1, 2
- Urea cycle and metabolism of amino groups: 1, 1
- Coenzymes and prosthetic groups: 1, 1
- Purine metabolism (De novo): 1, 2
- Stickland Reaction: 1, 1
- Redox Metabolism: 1, 3
- Cellulose Metabolism: 1, 1
- Phenylacetyl-CoA pathway: 1, 3
- Methane metabolism: 1, 4
- Membrane Metabolism: 1, 0
- Calvin cycle/Pentose phosphate pathway: 1, 1
- Terpenoid backbone biosynthesis: 1, 2
- Channel-type facilitator: 1, 5
- Inositol phosphate metabolism: 1, 1
- 1 2 Propanediol Catabolism: 1, 1
- Inositol Metabolism: 1, 1
- Other: 1, 0
- Glutathione metabolism: 1, 2
- Phenylalanine metabolism: 1, 7
- Vitamin B6 metabolism: 1, 1
- Pyridoxine Metabolism: 1, 1
- Secondary transporters: 1, 0
- Cofactor Metabolism: 1, 1
- Alanine, aspartate and glutamate metabolism: 1, 1
- Oxidoreduction of electron transfer metabolites: 1, 1
- SUCC transport: 1, 1
- Phosphate and sulfur: 1, 1
- Cofactor and Prosthetic Group Metabolism: 1, 3
- ATP-driven transport: 1, 5
- Pyrimidine metabolism: 1, 1
- Thiamine metabolism: 1, 0
- Tryptophan metabolism: 1, 5
- UREA CYCLE: 1, 3
- Transport, ABC system: 1, 5

Biomass reaction Biomass reaction: 0.000215957 10-Formyltetrahydrofolate + 0.497466 L-Alanine + 0.000215957 S-Adenosyl-L-methionine + 0.286451 L-Arginine + 0.233442 L-Asparagine + 0.233442 L-Aspartate + 52.4155 ATP + 0.00504062 Calcium + 0.00504062 Chloride + 0.000557809 Coenzyme A + 9.68419e-05 Co2+ + 0.129292 CTP + 0.000686609 Cu2+ + 0.0886878 L-Cysteine + 0.0253397 DATP + 0.0261638 DCTP + 0.0261638 DGTP + 0.0253397 DTTP + 0.000215957 Flavin adenine dinucleotide oxidized + 0.00650293 Fe2+ + 0.00756142 Fe3+ + 0.254849 L-Glutamine + 0.254849 L-Glutamate + 0.59329 Glycine + 0.208303 GTP + 47.0666 H2O + 0.0917461 L-Histidine + 0.281354 L-Isoleucine + 0.189029 Potassium + 0.436303 L-Leucine + 0.332324 L-Lysine + 0.148832 L-Methionine + 0.00840103 Magnesium + 0.000215957 5,10-Methylenetetrahydrofolate + 0.000669178 Mn2+ + 9.68419e-05 Menaquinol 8 + 0.00177318 Nicotinamide adenine dinucleotide + 0.000432883 Nicotinamide adenine dinucleotide phosphate + 0.179414 L-Phenylalanine + 0.214074 L-Proline + 0.000215957 Pyridoxal 5'-phosphate + 0.000215957 Riboflavin + 0.208977 L-Serine + 0.004201 Sulfate + 0.000215957 5,6,7,8-Tetrahydrofolate + 0.000215957 Thiamine diphosphate + 0.245675 L-Threonine + 0.0550478 L-Tryptophan + 0.133541 L-Tyrosine + 0.0968419 Undecaprenyl-diphospho-N-acetylmuramoyl-(N-acetylglucosamine)-L-ala-D-glu-meso-2,6-diaminopimeloyl-D-ala-D-ala + 0.139553 UTP + 0.409798 L-Valine + 0.000330231 Zinc => 52.2462 ADP + 52.2462 H+ + 52.242 Phosphate + 0.749462 Diphosphate